# 27 > 3 > 2

Organism: Solanum tuberosum
Source: MapMan bin assignment (Mercator4 v7, UniTato)

Genes assigned to this bin (1):
- Soltu.DM.11G022670

Identifier: 27.3.2
Parent bin: Multi-process regulation > SnRK1-kinase regulatory system
